One subsystem of EMBL GEMs Porphyromonas levii DSM 23370, a genome-scale metabolic model of Porphyromonas levii DSM 23370: 6 reactions and 5 genes.
The model file names no subsystems; reactions are grouped by the subsystem or pathway that their identifiers have in BiGG, VMH, KEGG or MetaCyc, so a group may be only a fragment of its pathway.

reaction | equation | compartment | EC | gene rule | PMID
Alanine racemase | L-Alanine ⇌ D-Alanine | cytosol | 5.1.1.1 | WP_018357820.1 | -
L-asparaginase | L-Asparagine + H2O → L-Aspartate + Ammonium | cytosol | 3.5.1.38 | IX315_RS03935 [WP_018358225_1] | -
L-aspartate oxidase | L-Aspartate + H2O + O2 → Hydrogen peroxide + Ammonium + Oxaloacetate | cytosol | 1.4.3.2 | nadB [WP_018357918_1] | -
Aspartate transaminase | 2-Oxoglutarate + L-Aspartate ⇌ L-Glutamate + Oxaloacetate | cytosol | 2.6.1.1 | WP_018358178.1 | -
L-aspartase | L-Aspartate → Fumarate + Ammonium | cytosol | 4.3.1.1 | IX315_RS00305 [WP_018357471_1] | -
L-asparaginase | L-Asparagine + H2O → L-Aspartate + Ammonium | periplasm | 3.5.1.38 | IX315_RS03935 [WP_018358225_1] | -

Subsystem: Alanine and Aspartate Metabolism